Path2Models BMID000000140306: Lysine biosynthesis
Organism: Paenibacillus terrae (strain HPL-003)
18 reactions and 22 genes.
The model assigns no subsystems; reactions are grouped by the KEGG pathway of their KEGG reaction, so a group may be only a fragment of its pathway. Arrows are two-way because the pipeline did not curate directions.

1. ATP:L-aspartate 4-phosphotransferase (MNXR861_i), EC 2.7.2.4
   ATP + L-aspartate(1-) <=> 4-phosphonato-L-aspartic acid(2-) + ADP  (intracellular)
   Genes: HPL003_18445 or HPL003_24145
   KEGG R00480

2. L-Aspartate-4-semialdehyde:NADP+ oxidoreductase (phosphorylating) (MNXR832_i), EC 1.2.1.11
   H(+) + 4-phosphonato-L-aspartic acid(2-) + NADPH <=> L-aspartate 4-semialdehyde + NADP(+) + phosphate  (intracellular)
   Genes: HPL003_18440
   KEGG R02291

3. L-Homoserine:NAD+ oxidoreductase (MNXR3044_i), EC 1.1.1.3
   H(+) + NADH(2-) + L-aspartate 4-semialdehyde <=> L-homoserine zwitterion + NAD(+)  (intracellular)
   Genes: HPL003_00025
   KEGG R01773

4. L-homoserine:NADP+ oxidoreductase (MNXR3045_i), EC 1.1.1.3
   H(+) + L-aspartate 4-semialdehyde + NADPH <=> L-homoserine zwitterion + NADP(+)  (intracellular)
   Genes: HPL003_00025
   KEGG R01775

5. 2,3,4,5-Tetrahydrodipicolinate:NADP+ oxidoreductase (MNXR1556_i), EC 1.3.1.26
   H(+) + NADPH + (S)-2,3-dihydrodipicolinate <=> (S)-2,3,4,5-tetrahydrodipicolinate(2-) + NADP(+)  (intracellular)
   Genes: HPL003_07115 or HPL003_23275
   KEGG R04199

6. 2,3,4,5-Tetrahydrodipicolinate:NAD+ oxidoreductase (MNXR15595_i), EC 1.3.1.26
   H(+) + NADH(2-) + (S)-2,3-dihydrodipicolinate <=> (S)-2,3,4,5-tetrahydrodipicolinate(2-) + NAD(+)  (intracellular)
   Genes: HPL003_07115 or HPL003_23275
   KEGG R04198

7. Acetyl-CoA:L-2,3,4,5-tetrahydrodipicolinate N2-acetyltransferase (MNXR7835_i), EC 2.3.1.89
   H2O + acetyl-CoA(4-) + (S)-2,3,4,5-tetrahydrodipicolinate(2-) <=> CoA + (S)-2-acetamido-6-oxopimelate(2-)  (intracellular)
   Genes: HPL003_26085
   KEGG R04364

8. R04467 (MNXR36038_i), EC 2.6.1.-
   (S)-2-acetamido-6-oxopimelate(2-) + L-glutamate <=> N-acetyl-LL-2,6-diaminopimelate(1-) + 2-oxoglutarate  (intracellular)
   Genes: HPL003_26055
   KEGG R04467

9. L-2-aminoadipate:2-oxoglutarate aminotransferase (MNXR30562_i), EC 2.6.1.39
   2-oxoglutarate + L-2-aminoadipate <=> 2-oxoadipate(2-) + L-glutamate  (intracellular)
   Genes: HPL003_25375
   KEGG R01939

10. acetyl-CoA:2-oxoglutarate C-acetyltransferase (thioester-hydrolysing, carboxymethyl forming) (MNXR2925_i), EC 2.3.3.14, 4.1.3.21
   H2O + 2-oxoglutarate + acetyl-CoA(4-) <=> H(+) + (2R)-homocitrate + CoA  (intracellular)
   Genes: HPL003_13115
   KEGG R00271

11. 2-Hydroxybutane-1,2,4-tricarboxylate hydro-lyase (MNXR3441_i), EC 4.2.1.114, 4.2.1.36, 4.2.1.79
   H2O + but-1-ene-1,2,4-tricarboxylate <=> (2R)-homocitrate  (intracellular)
   Genes: HPL003_11540
   KEGG R03444

12. N6-Acetyl-LL-2,6-diaminoheptanedioate amidohydrolase (MNXR6536_i), EC 3.5.1.47
   acetate + (2S,6S)-2,6-diaminopimelic acid dizwitterion <=> N-acetyl-LL-2,6-diaminopimelate(1-) + H2O  (intracellular)
   Genes: HPL003_26080
   KEGG R02733

13. L-aspartate-4-semialdehyde hydro-lyase [adding pyruvate and cyclizing; (2S,4S)-4-hydroxy-2,3,4,5-tetrahydrodipicolinate-forming] (MNXR61396_i), EC 4.3.3.-, 4.3.3.7
   pyruvate + L-aspartate 4-semialdehyde <=> H(+) + H2O + (4S)-4-hydroxy-2,3,4,5-tetrahydro-(2S)-dipicolinate  (intracellular)
   Genes: HPL003_10130 or HPL003_12945 or HPL003_18450
   KEGG R10147

14. UDP-N-acetylmuramoyl-L-alanyl-D-glutamyl-meso-2,6-diaminoheptanedioate:D-alanyl-D-alanine ligase(ADP-forming) (MNXR5251_i), EC 6.3.2.10, 6.3.2.15
   H(+) + UDP-N-acetylmuramoyl-L-alanyl-D-glutamyl-6-carboxy-L-lysyl-D-alanyl-D-alanine + ADP + phosphate <=> UDP-N-acetylmuramoyl-L-alanyl-D-gamma-glutamyl-meso-2,6-diaminoheptanedioate(4-) + ATP + D-alanyl-D-alanine  (intracellular)
   Genes: HPL003_25205
   KEGG R04617

15. UDP-N-acetylmuramoyl-L-alanyl-D-glutamate:(L)-meso-2,6-diaminoheptanedioate gamma-ligase (ADP-forming) (MNXR5186_i), EC 6.3.2.13
   H(+) + UDP-N-acetylmuramoyl-L-alanyl-D-gamma-glutamyl-meso-2,6-diaminoheptanedioate(4-) + ADP + phosphate <=> ATP + meso-2,6-diaminopimelic acid dizwitterion + UDP-N-acetylmuramoyl-L-alanyl-D-glutamate(4-)  (intracellular)
   Genes: HPL003_25210
   KEGG R02788

16. LL-2,6-Diaminoheptanedioate 2-epimerase (MNXR1432_i), EC 5.1.1.7
   (2S,6S)-2,6-diaminopimelic acid dizwitterion <=> meso-2,6-diaminopimelic acid dizwitterion  (intracellular)
   Genes: HPL003_24500
   KEGG R02735

17. meso-2,6-diaminoheptanedioate carboxy-lyase (L-lysine-forming) (MNXR1430_i), EC 4.1.1.20
   H(+) + meso-2,6-diaminopimelic acid dizwitterion <=> CO(2) + L-lysinium(1+)  (intracellular)
   Genes: HPL003_00785 or HPL003_19625 or HPL003_23705
   KEGG R00451

18. N-Succinyl-LL-2,6-diaminoheptanedioate amidohydrolase (MNXR4792_i), EC 3.5.1.18
   succinate(2-) + (2S,6S)-2,6-diaminopimelic acid dizwitterion <=> N-(3-carboxylatopropionyl)-LL-2,6-diaminopimelate(2-) + H2O  (intracellular)
   Genes: HPL003_26475
   KEGG R02734